A KEGG organism pathway
Organism: Cellulomonas fimi (Prokaryotes > Bacteria > Actinomycetota > Cellulomonas)
The steps and any description are KEGG's general ones. This genome's genes are matched to them by orthology.

## Reaction sequence 1
1) Ammonia => L-Glutamine. ATP + L-Glutamate + Ammonia <=> ADP + Orthophosphate + L-Glutamine (R00253, EC 6.3.1.2). Catalysed by glutamine synthetase: Celf_2223, Celf_2238.
2) L-Glutamine => Carbamoyl phosphate. 2 ATP + L-Glutamine + HCO3- + H2O <=> 2 ADP + Orthophosphate + L-Glutamate + Carbamoyl phosphate (R00575, EC 6.3.5.5). Catalysed by carbamoyl-phosphate synthase large subunit: Celf_0822, Celf_1977; carbamoyl-phosphate synthase small subunit: Celf_1978.
3) Carbamoyl phosphate => L-Citrulline. Carbamoyl phosphate + L-Ornithine <=> Orthophosphate + L-Citrulline (R01398, EC 2.1.3.3). Catalysed by ornithine carbamoyltransferase: Celf_1665.
4) L-Citrulline => N-(L-Arginino)succinate. ATP + L-Citrulline + L-Aspartate <=> AMP + Diphosphate + N-(L-Arginino)succinate (R01954, EC 6.3.4.5). Catalysed by argininosuccinate synthase: Celf_1667.
5) N-(L-Arginino)succinate => L-Arginine. N-(L-Arginino)succinate <=> Fumarate + L-Arginine (R01086, EC 4.3.2.1). Catalysed by argininosuccinate lyase: Celf_1668.
6) L-Arginine => CO2 + Ammonia. L-Arginine + 2 H2O <=> L-Ornithine + CO2 + 2 Ammonia (R13308, EC 3.5.3.27). Catalysed by arginine dihydrolase: Celf_0744.

## Reaction sequence 2
1) L-Glutamate => N-Acetyl-L-glutamate. Acetyl-CoA + L-Glutamate <=> CoA + N-Acetyl-L-glutamate (R00259, EC 2.3.1.1). Catalysed by amino-acid N-acetyltransferase: Celf_3515; glutamate N-acetyltransferase / amino-acid N-acetyltransferase: Celf_1662.
2) N-Acetyl-L-glutamate => N-Acetyl-L-glutamate 5-phosphate. ATP + N-Acetyl-L-glutamate <=> ADP + N-Acetyl-L-glutamate 5-phosphate (R02649, EC 2.7.2.8). Catalysed by acetylglutamate kinase: Celf_1663.
3) N-Acetyl-L-glutamate 5-phosphate => N-Acetyl-L-glutamate 5-semialdehyde. N-Acetyl-L-glutamate 5-semialdehyde + Orthophosphate + NADP+ <=> N-Acetyl-L-glutamate 5-phosphate + NADPH + H+ (R03443, EC 1.2.1.38). Catalysed by N-acetyl-gamma-glutamyl-phosphate reductase: Celf_1661.
4) N-Acetyl-L-glutamate 5-semialdehyde => N-Acetylornithine. N-Acetylornithine + 2-Oxoglutarate <=> N-Acetyl-L-glutamate 5-semialdehyde + L-Glutamate (R02283, EC 2.6.1.11). Catalysed by acetylornithine/N-succinyldiaminopimelate aminotransferase: Celf_1664.
5) N-Acetylornithine <=> L-Ornithine. N-Acetylornithine + L-Glutamate <=> L-Ornithine + N-Acetyl-L-glutamate (R02282, EC 2.3.1.35). Catalysed by glutamate N-acetyltransferase / amino-acid N-acetyltransferase: Celf_1662.

## Further reactions
* L-Arginine => L-Ornithine + Urea. L-Arginine + H2O <=> L-Ornithine + Urea (R00551, EC 3.5.3.1). Catalysed by arginase: Celf_2137.
* L-Glutamate <=> Ammonia. L-Glutamate + NAD+ + H2O <=> 2-Oxoglutarate + Ammonia + NADH + H+ (R00243, EC 1.4.1.3). Catalysed by glutamate dehydrogenase (NAD(P)+): Celf_1284.
* L-Glutamate <=> Ammonia. L-Glutamate + NADP+ + H2O <=> 2-Oxoglutarate + Ammonia + NADPH + H+ (R00248, EC 1.4.1.3). Catalysed by glutamate dehydrogenase (NAD(P)+): Celf_1284.
* L-Arginine <=> L-Citrulline. L-Arginine + H2O <=> L-Citrulline + Ammonia (R00552, EC 3.5.3.6). Catalysed by arginine deiminase: Celf_2082.
* L-Glutamine => Ammonia. L-Glutamine + H2O <=> L-Glutamate + Ammonia (R00256, EC 3.5.1.2, 6.3.5.5). Catalysed by carbamoyl-phosphate synthase large subunit: Celf_0822, Celf_1977; carbamoyl-phosphate synthase small subunit: Celf_1978; phosphoribosylformylglycinamidine synthase subunit PurQ / glutaminase: Celf_3219.
* 2-Oxoglutarate => L-Glutamate. L-Alanine + 2-Oxoglutarate <=> Pyruvate + L-Glutamate (R00258, EC 2.6.1.2). Catalysed by alanine-synthesizing transaminase: Celf_0641.
* 2-Oxoglutarate => L-Glutamate. L-Aspartate + 2-Oxoglutarate <=> Oxaloacetate + L-Glutamate (R00355, EC 2.6.1.1). Catalysed by aspartate aminotransferase: Celf_0981.

This pathway is Arginine biosynthesis - Cellulomonas fimi.
KEGG pathway cfi00220
Class: Metabolism > Amino acid metabolism

## Modules complete in this genome
* Ornithine biosynthesis, glutamate => ornithine (M00028)
* Arginine biosynthesis, ornithine => arginine (M00844)
* Ornithine-ammonia cycle (M00978)
